Aminoacyl-tRNA synthetases in Parageobacillus thermoglucosidasius NCIMB 11955

Genome GCF_001700985.1 (Bacilli); 22 of 26 orthologous groups present.

- AlaS, Alanyl-tRNA synthetase (COG0013; EC 6.1.1.7): BCV53_RS17290 (WP_003248958.1, 877 aa)
- AsnS, Aspartyl/asparaginyl-tRNA synthetase (COG0017; EC 6.1.1.22): BCV53_RS15445 (WP_003249650.1, 430 aa)
- ArgS, Arginyl-tRNA synthetase (COG0018; EC 6.1.1.19): BCV53_RS03575 (WP_003253738.1, 556 aa)
- AspS, Aspartyl-tRNA synthetase (COG0173; EC 6.1.1.12): BCV53_RS17370 (WP_042383464.1, 591 aa)
- CysS, Cysteinyl-tRNA synthetase (COG0215; EC 6.1.1.16): BCV53_RS02520 (WP_013399825.1, 466 aa)
- GatA, Asp-tRNAAsn/Glu-tRNAGln amidotransferase A subunit or related amidase (COG0154; EC 6.3.5.7): BCV53_RS04945 (WP_003253256.1, 486 aa), BCV53_RS14355 (WP_042383780.1, 507 aa)
- GatB, Asp-tRNAAsn/Glu-tRNAGln amidotransferase B subunit (COG0064): BCV53_RS04950 (WP_003253255.1, 476 aa)
- GatC, Asp-tRNAAsn/Glu-tRNAGln amidotransferase C subunit (COG0721): BCV53_RS04940 (WP_042383965.1, 96 aa)
- GRS1, Glycyl-tRNA synthetase (COG0423; EC 6.1.1.14): BCV53_RS03460 (WP_013877690.1, 460 aa)
- HisS, Histidyl-tRNA synthetase (COG0124; EC 6.1.1.21): BCV53_RS17375 (WP_042383462.1, 423 aa)
- IleS, Isoleucyl-tRNA synthetase (COG0060; EC 6.1.1.5): BCV53_RS08705 (WP_003251881.1, 923 aa)
- LeuS, Leucyl-tRNA synthetase (COG0495; EC 6.1.1.4): BCV53_RS18565 (WP_003248538.1, 805 aa)
- LysU, Lysyl-tRNA synthetase (class II) (COG1190; EC 6.1.1.6): BCV53_RS02645 (WP_003247493.1, 494 aa)
- MetG, Methionyl-tRNA synthetase (COG0143; EC 6.1.1.10): BCV53_RS02870 (WP_003247397.1, 648 aa)
- PheS, Phenylalanyl-tRNA synthetase alpha subunit (COG0016; EC 6.1.1.20): BCV53_RS18050 (WP_003248705.1, 344 aa)
- PheT, Phenylalanyl-tRNA synthetase beta subunit (COG0072; EC 6.1.1.20): BCV53_RS18045 (WP_003248707.1, 804 aa)
- ProS, Prolyl-tRNA synthetase (COG0442; EC 6.1.1.15): BCV53_RS09280 (WP_042383290.1, 567 aa)
- SerS, Seryl-tRNA synthetase (COG0172; EC 6.1.1.11): BCV53_RS03000 (WP_003247365.1, 424 aa)
- TrpS, Tryptophanyl-tRNA synthetase (COG0180; EC 6.1.1.2): BCV53_RS07355 (WP_003252352.1, 328 aa)
- TyrS, Tyrosyl-tRNA synthetase (COG0162; EC 6.1.1.1): BCV53_RS18395 (WP_003248602.1, 419 aa)
- ThrS, Threonyl-tRNA synthetase (COG0441; EC 6.1.1.3): BCV53_RS18105 (WP_042384481.1, 644 aa)
- ValS, Valyl-tRNA synthetase (COG0525; EC 6.1.1.9): BCV53_RS17680 (WP_003248850.1, 880 aa)
Not found in this genome: GlyS (COG0751), GlyQ (COG0752), LysS (COG1384), SepRS (COG2024)
